Chorismate biosynthesis in Candidatus Ishikawaella capsulata Mpkobe

Class: Metabolic intermediate biosynthesis. Proteins placed by automatic annotation (unreviewed entries).

Sub-pathway: chorismate from D-erythrose 4-phosphate and phosphoenolpyruvate
Step 1 of 7: 3-deoxy-7-phosphoheptulonate synthase (EC 2.5.1.54). Genes: aroF (ICMP_545, C5WDI2)
  D-erythrose 4-phosphate + phosphoenolpyruvate + H2O = 7-phospho-2-dehydro-3-deoxy-D-arabino-heptonate + phosphate [RHEA:14717]
Step 2 of 7: 3-dehydroquinate synthase (EC 4.2.3.4). Genes: aroB (ICMP_640, C5WDR2)
  7-phospho-2-dehydro-3-deoxy-D-arabino-heptonate = 3-dehydroquinate + phosphate [RHEA:21968]
Step 3 of 7: 3-dehydroquinate dehydratase (EC 4.2.1.10). Genes: aroD (ICMP_189, C5WCJ3)
  3-dehydroquinate = 3-dehydroshikimate + H2O [RHEA:21096]
Step 4 of 7: shikimate dehydrogenase (NADP(+)) (EC 1.1.1.25). Genes: aroE (ICMP_281, C5WCT4)
  shikimate + NADP(+) = 3-dehydroshikimate + NADPH + H(+) [RHEA:17737]
Step 5 of 7: shikimate kinase (EC 2.7.1.71). Genes: aroK (ICMP_639, C5WDR1)
  shikimate + ATP = 3-phosphoshikimate + ADP + H(+) [RHEA:13121]
Step 6 of 7: 3-phosphoshikimate 1-carboxyvinyltransferase (EC 2.5.1.19). Genes: aroA (ICMP_380, C5WD27)
  3-phosphoshikimate + phosphoenolpyruvate = 5-O-(1-carboxyvinyl)-3-phosphoshikimate + phosphate [RHEA:21256]
Step 7 of 7: chorismate synthase (EC 4.2.3.5). Genes: aroC (ICMP_100, C5WCB0)
  5-O-(1-carboxyvinyl)-3-phosphoshikimate = chorismate + phosphate [RHEA:21020]
